A KEGG organism pathway
Organism: Mycolicibacterium litorale (Prokaryotes > Bacteria > Actinomycetota > Mycolicibacterium)
The steps and any description are KEGG's general ones. This genome's genes are matched to them by orthology.

Reaction sequence 1:
1) L-Glutamate => 4-Aminobutanoate. L-Glutamate <=> 4-Aminobutanoate + CO2 (R00261, EC 4.1.1.15). Catalysed by glutamate decarboxylase: B1R94_22285.
2) 4-Aminobutanoate <=> Succinate semialdehyde. 4-Aminobutanoate + 2-Oxoglutarate <=> Succinate semialdehyde + L-Glutamate (R01648, EC 2.6.1.19). Catalysed by 4-aminobutyrate aminotransferase: B1R94_01835; 4-aminobutyrate aminotransferase / (S)-3-amino-2-methylpropionate transaminase / 5-aminovalerate transaminase: B1R94_16685.
3) Succinate semialdehyde => Succinate. Succinate semialdehyde + NAD+ + H2O <=> Succinate + NADH + H+ (R00713, EC 1.2.1.16). Catalysed by succinate-semialdehyde dehydrogenase / glutarate-semialdehyde dehydrogenase: B1R94_19505, B1R94_23315, B1R94_12675. Alternatively: Succinate semialdehyde + NADP+ + H2O <=> Succinate + NADPH + H+ (R00714, EC 1.2.1.16, 1.2.1.79). Catalysed by succinate-semialdehyde dehydrogenase / glutarate-semialdehyde dehydrogenase: B1R94_19505, B1R94_23315, B1R94_12675.

Reaction sequence 2 (genes listed for only part of it):
1) Acetyl-CoA <=> Acetoacetyl-CoA. 2 Acetyl-CoA <=> CoA + Acetoacetyl-CoA (R00238, EC 2.3.1.9). Catalysed by acetyl-CoA C-acetyltransferase: B1R94_23605, B1R94_24830, B1R94_25190, B1R94_25325, B1R94_24070, B1R94_24175, B1R94_23210, B1R94_06210, B1R94_08065.
2) Acetoacetyl-CoA + Acetyl-CoA => (S)-3-Hydroxy-3-methylglutaryl-CoA. Reaction R01978. No gene is listed for this step.
3) (S)-3-Hydroxy-3-methylglutaryl-CoA => Acetoacetate + Acetyl-CoA. (S)-3-Hydroxy-3-methylglutaryl-CoA <=> Acetyl-CoA + Acetoacetate (R01360, EC 4.1.3.4). Catalysed by hydroxymethylglutaryl-CoA lyase: B1R94_28790.
4) Acetoacetate <=> (R)-3-Hydroxybutanoate. (R)-3-Hydroxybutanoate + NAD+ <=> Acetoacetate + NADH + H+ (R01361, EC 1.1.1.30). Catalysed by 3-hydroxybutyrate dehydrogenase: B1R94_25430.
5) From the product of step 3: Acetoacetate => Acetone. Reaction R01366. No gene is listed for this step.

Further reactions:
* Acetoacetate => Acetoacetyl-CoA. ATP + Acetoacetate + CoA <=> AMP + Diphosphate + Acetoacetyl-CoA (R01357, EC 6.2.1.16). Catalysed by acetoacetyl-CoA synthetase: B1R94_05205, B1R94_08265.
* Propan-2-ol <=> Acetone. Propan-2-ol + NAD+ <=> Acetone + NADH + H+ (R10703, EC 1.1.1.-). Catalysed by NAD+-dependent secondary alcohol dehydrogenase Adh1: B1R94_07285.
* Succinate <=> Fumarate. Quinone + Succinate <=> Hydroquinone + Fumarate (R02164, EC 1.3.5.1). Catalysed by succinate dehydrogenase flavoprotein subunit: B1R94_01660, B1R94_21750; succinate dehydrogenase iron-sulfur subunit: B1R94_21755; succinate dehydrogenase cytochrome b subunit: B1R94_21740; succinate dehydrogenase membrane anchor subunit: B1R94_21745.
* Pyruvate => (S)-2-Acetolactate. (S)-2-Acetolactate + CO2 <=> 2 Pyruvate (R00226, EC 2.2.1.6). Catalysed by acetolactate synthase I/II/III large subunit: B1R94_24770, B1R94_20715, B1R94_18765; acetolactate synthase I/III small subunit: B1R94_18760.
* (R)-Acetoin <=> (R,R)-Butane-2,3-diol. (R,R)-Butane-2,3-diol + NAD+ <=> (R)-Acetoin + NADH + H+ (R02946, EC 1.1.1.4). Catalysed by (R,R)-butanediol dehydrogenase / meso-butanediol dehydrogenase / diacetyl reductase: B1R94_03735; meso-butanediol dehydrogenase / (S,S)-butanediol dehydrogenase / diacetyl reductase: B1R94_03740.
* Diacetyl => (R)-Acetoin. (R)-Acetoin + NAD+ <=> Diacetyl + NADH + H+ (R02855, EC 1.1.1.303). Catalysed by (R,R)-butanediol dehydrogenase / meso-butanediol dehydrogenase / diacetyl reductase: B1R94_03735; meso-butanediol dehydrogenase / (S,S)-butanediol dehydrogenase / diacetyl reductase: B1R94_03740.
* Diacetyl => (S)-Acetoin. Diacetyl + NADH + H+ <=> (S)-Acetoin + NAD+ (R09078, EC 1.1.1.304). Catalysed by meso-butanediol dehydrogenase / (S,S)-butanediol dehydrogenase / diacetyl reductase: B1R94_03740; meso-butanediol dehydrogenase / (S,S)-butanediol dehydrogenase / diacetyl reductase: B1R94_22910, B1R94_10400.
* (S)-Acetoin <=> (S,S)-Butane-2,3-diol. (S,S)-Butane-2,3-diol + NAD+ <=> (S)-Acetoin + NADH + H+ (R03707, EC 1.1.1.76). Catalysed by meso-butanediol dehydrogenase / (S,S)-butanediol dehydrogenase / diacetyl reductase: B1R94_03740; meso-butanediol dehydrogenase / (S,S)-butanediol dehydrogenase / diacetyl reductase: B1R94_22910, B1R94_10400.
* Pyruvate => Acetyl-CoA. 2 Reduced ferredoxin + Acetyl-CoA + CO2 + 2 H+ <=> 2 Oxidized ferredoxin + Pyruvate + CoA (R01196, EC 1.2.7.11). Catalysed by 2-oxoglutarate/2-oxoacid ferredoxin oxidoreductase subunit alpha: B1R94_09505; 2-oxoglutarate/2-oxoacid ferredoxin oxidoreductase subunit beta: B1R94_09510.
* Butanal => Butanoyl-CoA. Butanal + CoA + NAD+ <=> Butanoyl-CoA + NADH + H+ (R01172, EC 1.2.1.10). Catalysed by acetaldehyde dehydrogenase / alcohol dehydrogenase: B1R94_02620; acetaldehyde dehydrogenase: B1R94_14310, B1R94_19670, B1R94_24985.
* Crotonoyl-CoA <=> (S)-3-Hydroxybutanoyl-CoA. (S)-3-Hydroxybutanoyl-CoA <=> Crotonoyl-CoA + H2O (R03026, EC 4.2.1.150, 4.2.1.17). Catalysed by enoyl-CoA hydratase: B1R94_06190, B1R94_08755, B1R94_15790, B1R94_19115; short-chain-enoyl-CoA hydratase: B1R94_08875; 3-hydroxyacyl-CoA dehydrogenase / enoyl-CoA hydratase / 3-hydroxybutyryl-CoA epimerase: B1R94_24065.
* (S)-3-Hydroxybutanoyl-CoA <=> Acetoacetyl-CoA. (S)-3-Hydroxybutanoyl-CoA + NAD+ <=> Acetoacetyl-CoA + NADH + H+ (R01975, EC 1.1.1.35). Catalysed by 3-hydroxyacyl-CoA dehydrogenase / enoyl-CoA hydratase / 3-hydroxybutyryl-CoA epimerase: B1R94_24065.
* (S)-3-Hydroxybutanoyl-CoA <=> Acetoacetyl-CoA. (S)-3-Hydroxybutanoyl-CoA + NADP+ <=> Acetoacetyl-CoA + NADPH + H+ (R01976, EC 1.1.1.157). Catalysed by 3-hydroxybutyryl-CoA dehydrogenase: B1R94_03800, B1R94_28285.
* (S)-3-Hydroxybutanoyl-CoA <=> (R)-3-Hydroxybutanoyl-CoA (R03276, EC 5.1.2.3). Catalysed by 3-hydroxyacyl-CoA dehydrogenase / enoyl-CoA hydratase / 3-hydroxybutyryl-CoA epimerase: B1R94_24065.
* meso-2,3-Butanediol <=> (S)-Acetoin. meso-2,3-Butanediol + NAD+ <=> (S)-Acetoin + NADH + H+ (R10504, EC 1.1.1.-). Catalysed by (R,R)-butanediol dehydrogenase / meso-butanediol dehydrogenase / diacetyl reductase: B1R94_03735.
* meso-2,3-Butanediol <=> (R)-Acetoin. meso-2,3-Butanediol + NAD+ <=> (R)-Acetoin + NADH + H+ (R10505, EC 1.1.1.-). Catalysed by meso-butanediol dehydrogenase / (S,S)-butanediol dehydrogenase / diacetyl reductase: B1R94_03740; meso-butanediol dehydrogenase / (S,S)-butanediol dehydrogenase / diacetyl reductase: B1R94_22910, B1R94_10400.
* Propane => Propan-2-ol. Propane + NADH + H+ + Oxygen <=> Propan-2-ol + NAD+ + H2O (R10702, EC 1.14.13.227). Catalysed by propane 2-monooxygenase large subunit: B1R94_07255; propane 2-monooxygenase small subunit: B1R94_07265; propane monooxygenase reductase component: B1R94_07260; propane monooxygenase coupling protein: B1R94_07270.

Compounds on the reference map, across all species:
Pyruvate; Acetyl-CoA; L-Glutamate; 2-Oxoglutarate; Succinate; Succinyl-CoA; Fumarate; Methanol; Butanoyl-CoA; Acetoacetate; Acetone; Succinate semialdehyde; Butanoic acid; Acetoacetyl-CoA; 4-Aminobutanoate; (S)-3-Hydroxy-3-methylglutaryl-CoA; (R)-Malate; Diacetyl; (R)-Acetoin; Crotonoyl-CoA; 4-Hydroxybutanoic acid; (R)-3-Hydroxybutanoate; (S)-3-Hydroxybutanoyl-CoA; Maleic acid; Butanal; (S)-Acetoin; Propan-2-ol; Vinylacetyl-CoA; Glutaconyl-1-CoA; Butanoylphosphate; 2-Hydroxyglutarate; (R,R)-Butane-2,3-diol; (S,S)-Butane-2,3-diol; 2-Hydroxyglutaryl-CoA; (R)-3-Hydroxybutanoyl-CoA; (R)-3-((R)-3-Hydroxybutanoyloxy)butanoate; (S)-2-Acetolactate; 1-Butanol; Poly-beta-hydroxybutyrate; 3-Butynoate; 3-Butyn-1-al; 3-Butyn-1-ol; 4-Hydroxybutyryl-CoA; Methyl acetate; meso-2,3-Butanediol; Propane; Butane

The pathway described above: Butanoate metabolism - Mycolicibacterium litorale
KEGG pathway mll00650
Class: Metabolism > Carbohydrate metabolism

Modules complete in this genome:
* GABA (gamma-Aminobutyrate) shunt (M00027)

Related pathways:
* Glycolysis / Gluconeogenesis; Citrate cycle (TCA cycle); Alanine, aspartate and glutamate metabolism; Arginine and proline metabolism; Pyruvate metabolism; Vitamin B6 metabolism
